KBase model GCF_000300255.2: Amino sugar and nucleotide sugar metabolism
Organism: Candidatus Methanomethylophilus alvi Mx1201
6 reactions and 3 genes.
The model file names no subsystems; reactions are grouped by the subsystem or pathway that their identifiers have in BiGG, VMH, KEGG or MetaCyc, so a group may be only a fragment of its pathway.

1. UDP-N-acetyl-D-glucosamine 4-epimerase (rxn00295_c0), EC 5.1.3.2, 5.1.3.7
   UDP-N-acetylglucosamine <=> UDP-N-acetyl-D-galactosamine  (cytosol)
   Genes: galE

2. phosphoenolpyruvate:N-acetyl-D-mannosamine C-(1-carboxyvinyl)transferase (phosphate-hydrolysing, 2-carboxy-2-oxoethyl-forming) (rxn01316_c0), EC 2.5.1.56, 4.1.3.19
   H2O + Phosphoenolpyruvate + N-Acetyl-D-mannosamine => Phosphate + Neu5Ac  (cytosol)
   Genes: MMALV_RS02625

3. D-Glucosamine 1-phosphate 1,6-phosphomutase (rxn01485_c0), EC 5.4.2.10
   D-Glucosamine1-phosphate <=> D-Glucosamine phosphate  (cytosol)
   Genes: glmM

4. Phosphoenolpyruvate:UDP-N-acetyl-D-glucosamine 1-carboxyvinyl-transferase (rxn00461_c0), EC 2.5.1.7
   UDP-N-acetylglucosamine + Phosphoenolpyruvate => Phosphate + UDP-N-acetylglucosamine enolpyruvate  (cytosol)

5. UDP-N-acetylmuramate:NADP+ oxidoreductase (rxn02285_c0), EC 1.1.1.158, 1.3.1.98
   NADPH + H+ + UDP-N-acetylglucosamine enolpyruvate => NADP + UDP-MurNAc  (cytosol)

6. Acetyl-CoA:D-glucosamine-1-phosphate N-acetyltransferase (rxn03638_c0), EC 2.3.1.157
   Acetyl-CoA + D-Glucosamine1-phosphate => CoA + H+ + N-Acetyl-D-glucosamine1-phosphate  (cytosol)

Genes: galE, MMALV_RS02625, glmM